Organism: Phaeobacter gallaeciensis. Proteins placed by automatic annotation (unreviewed entries).

Member: 4-hydroxybenzoate polyprenyltransferase (EC 2.5.1.39). Genes: ubiA (JL2886_02767, A0A1B0ZTW8)
  all-trans-octaprenyl diphosphate + 4-hydroxybenzoate = 4-hydroxy-3-(all-trans-octaprenyl)benzoate + diphosphate [RHEA:27782]
Member: 2-methoxy-6-polyprenyl-1,4-benzoquinol methylase (EC 2.1.1.201); demethylmenaquinone methyltransferase (EC 2.1.1.163). Genes: ubiE (JL2886_02474, A0A1B0ZT44)
  a 2-methoxy-6-(all-trans-polyprenyl)benzene-1,4-diol + S-adenosyl-L-methionine = a 5-methoxy-2-methyl-3-(all-trans-polyprenyl)benzene-1,4-diol + S-adenosyl-L-homocysteine + H(+) [RHEA:28286]
  a 2-demethylmenaquinol + S-adenosyl-L-methionine = a menaquinol + S-adenosyl-L-homocysteine + H(+) [RHEA:42640]
Member: 3-demethylubiquinol 3-O-methyltransferase (EC 2.1.1.64); 2-polyprenyl-6-hydroxyphenol methylase (EC 2.1.1.222). Genes: ubiG (JL2886_02335, A0A1B0ZSW5)
  a 3-demethylubiquinol + S-adenosyl-L-methionine = a ubiquinol + S-adenosyl-L-homocysteine + H(+) [RHEA:44380]
  a 3-(all-trans-polyprenyl)benzene-1,2-diol + S-adenosyl-L-methionine = a 2-methoxy-6-(all-trans-polyprenyl)phenol + S-adenosyl-L-homocysteine + H(+) [RHEA:31411]
Other members. Genes: ubiH (JL2886_01276, A0A1B0ZPV2), ubiH (JL2886_02072, A0A1B0ZS42), ubiB,aarF (JL2886_02473, A0A1B0ZT55)

Pathway: ubiquinone biosynthesis (cofactor biosynthesis) in Phaeobacter gallaeciensis.
